Organism: Novosphingobium nitrogenifigens DSM 19370. Proteins placed by automatic annotation (unreviewed entries).

Sub-pathway: glycine from L-serine
Step 1 of 1: glycine hydroxymethyltransferase (EC 2.1.2.1). Genes: glyA (Y88_0919, F1Z8Y1)
  (6R)-5,10-methylene-5,6,7,8-tetrahydrofolate + glycine + H2O = (6S)-5,6,7,8-tetrahydrofolate + L-serine [RHEA:15481]

Pathway: glycine biosynthesis (amino-acid biosynthesis) in Novosphingobium nitrogenifigens DSM 19370.
